Organism: Kribbella antiqua. Proteins placed by automatic annotation (unreviewed entries).

Member: phosphoenolpyruvate guanylyltransferase (EC 2.7.7.105). Genes: fbiD (EV646_11061, A0A4R2IHD8)
  phosphoenolpyruvate + GTP + H(+) = enolpyruvoyl-2-diphospho-5'-guanosine + diphosphate [RHEA:30519]

Pathway: coenzyme F420 biosynthesis (cofactor biosynthesis) in Kribbella antiqua.
